NAD(+) biosynthesis in Tulasnella calospora MUT 4182

Class: Cofactor biosynthesis. Proteins placed by automatic annotation (unreviewed entries).

Sub-pathway: nicotinate D-ribonucleotide from nicotinate
Step 1 of 1: nicotinate phosphoribosyltransferase (EC 6.3.4.21). Genes: M407DRAFT_244820 (A0A0C3KPE8), M407DRAFT_86379 (A0A0C3Q1K7), M407DRAFT_27203 (A0A0C3QE91)
  5-phospho-alpha-D-ribose 1-diphosphate + nicotinate + ATP + H2O = nicotinate beta-D-ribonucleotide + ADP + phosphate + diphosphate [RHEA:36163]

Sub-pathway: quinolinate from L-kynurenine
Step 1 of 3: kynurenine 3-monooxygenase (EC 1.14.13.9). Genes: BNA4 (M407DRAFT_245997, A0A0C3Q7F3)
  L-kynurenine + NADPH + O2 + H(+) = 3-hydroxy-L-kynurenine + NADP(+) + H2O [RHEA:20545]
Step 2 of 3: kynureninase (EC 3.7.1.3). Genes: BNA5 (M407DRAFT_142651, A0A0C3PXT9)
  L-kynurenine + H2O = anthranilate + L-alanine + H(+) [RHEA:16813]
  3-hydroxy-L-kynurenine + H2O = 3-hydroxyanthranilate + L-alanine + H(+) [RHEA:25143]
Step 3 of 3: 3-hydroxyanthranilate 3,4-dioxygenase (EC 1.13.11.6). Genes: BNA1 (M407DRAFT_14126, A0A0C3QRH3)
  3-hydroxyanthranilate + O2 = (2Z,4Z)-2-amino-3-carboxymuconate 6-semialdehyde [RHEA:17953]

Sub-pathway: nicotinate D-ribonucleotide from quinolinate
Step 1 of 1: nicotinate-nucleotide diphosphorylase (carboxylating) (EC 2.4.2.19). Genes: M407DRAFT_173539 (A0A0C3QMG5)
  nicotinate beta-D-ribonucleotide + CO2 + diphosphate = quinolinate + 5-phospho-alpha-D-ribose 1-diphosphate + 2 H(+) [RHEA:12733]

Sub-pathway: deamido-NAD(+) from nicotinate D-ribonucleotide
Step 1 of 1: nicotinate-nucleotide adenylyltransferase (EC 2.7.7.18); nicotinamide-nucleotide adenylyltransferase (EC 2.7.7.1). Genes: M407DRAFT_241504 (A0A0C3MEQ0)
  nicotinate beta-D-ribonucleotide + ATP + H(+) = deamido-NAD(+) + diphosphate [RHEA:22860]
  beta-nicotinamide D-ribonucleotide + ATP + H(+) = diphosphate + NAD(+) [RHEA:21360]

Not placed at a step:
Other members. Genes: M407DRAFT_24842 (A0A0C3Q823)
